Protein homeostasis > proteolysis > protease inhibitor activities > Kunitz protease inhibitor
Trochodendron aralioides, MapMan bin assignment (PLAZA 5.0)

Identifier: 19.4.6.2
Parent bin: Protein homeostasis > proteolysis > protease inhibitor activities

Genes assigned to this bin (6):
TAR374G0418, TAR371G0845, TAR371G0040, TAR629G0176, TAR374G0927, TAR629G0853
